A KEGG organism pathway
Organism: Pyrenophora tritici-repentis (Eukaryotes > Fungi > Ascomycetes > Dothideomycetes)
Genes are placed on KEGG's reference pathway by orthology. The organism may not use every step.

Reaction sequence 1 (genes listed for only part of it)
1) GTP => Formamidopyrimidine nucleoside triphosphate. GTP + H2O <=> Formamidopyrimidine nucleoside triphosphate (R00428, EC 3.5.4.16). Catalysed by GTP cyclohydrolase IA: PtrM4_132220 (6349242).
2) Formamidopyrimidine nucleoside triphosphate => 2,5-Diaminopyrimidine nucleoside triphosphate. Formamidopyrimidine nucleoside triphosphate + H2O <=> 2,5-Diaminopyrimidine nucleoside triphosphate + Formate (R05046, EC 3.5.4.16). Catalysed by GTP cyclohydrolase IA: PtrM4_132220.
3) 2,5-Diaminopyrimidine nucleoside triphosphate <=> 2,5-Diamino-6-(5'-triphosphoryl-3',4'-trihydroxy-2'-oxopentyl)-amino-4-oxopyrimidine (R05048, EC 3.5.4.16). Catalysed by GTP cyclohydrolase IA: PtrM4_132220.
4) 2,5-Diamino-6-(5'-triphosphoryl-3',4'-trihydroxy-2'-oxopentyl)-amino-4-oxopyrimidine => 7,8-Dihydroneopterin 3'-triphosphate. 7,8-Dihydroneopterin 3'-triphosphate + H2O <=> 2,5-Diamino-6-(5'-triphosphoryl-3',4'-trihydroxy-2'-oxopentyl)-amino-4-oxopyrimidine (R04639, EC 3.5.4.16). Catalysed by GTP cyclohydrolase IA: PtrM4_132220.
5) 7,8-Dihydroneopterin 3'-triphosphate => Dihydroneopterin phosphate. Reaction R04638. No gene is listed for this step.
6) Dihydroneopterin phosphate => 7,8-Dihydroneopterin. Reaction R04621. No gene is listed for this step.
Alternative to steps 5-6: 7,8-Dihydroneopterin 3'-triphosphate => 7,8-Dihydroneopterin. 7,8-Dihydroneopterin 3'-triphosphate + 3 H2O <=> 7,8-Dihydroneopterin + 3 Orthophosphate (R04620, EC 3.1.3.1). Catalysed by alkaline phosphatase: PtrM4_076530 (6348622); alkaline phosphatase D: PtrM4_126750 (6347742), PtrM4_075720 (6348544).
7) 7,8-Dihydroneopterin => 6-(Hydroxymethyl)-7,8-dihydropterin. Reaction R03504. No gene is listed for this step.
8) 6-(Hydroxymethyl)-7,8-dihydropterin => 6-Hydroxymethyl-7,8-dihydropterin diphosphate. ATP + 6-(Hydroxymethyl)-7,8-dihydropterin <=> AMP + 6-Hydroxymethyl-7,8-dihydropterin diphosphate (R03503, EC 2.7.6.3). Catalysed by 2-amino-4-hydroxy-6-hydroxymethyldihydropteridine diphosphokinase / dihydropteroate synthase: PtrM4_071250 (6349586).
9) From the product of step 7: 6-(Hydroxymethyl)-7,8-dihydropterin => Dihydropteroate. 6-(Hydroxymethyl)-7,8-dihydropterin + 4-Aminobenzoate <=> Dihydropteroate + H2O (R03066, EC 2.5.1.15). Catalysed by 2-amino-4-hydroxy-6-hydroxymethyldihydropteridine diphosphokinase / dihydropteroate synthase: PtrM4_071250.
10) From the product of step 8: 6-Hydroxymethyl-7,8-dihydropterin diphosphate => Dihydropteroate. 6-Hydroxymethyl-7,8-dihydropterin diphosphate + 4-Aminobenzoate <=> Diphosphate + Dihydropteroate (R03067, EC 2.5.1.15). Catalysed by 2-amino-4-hydroxy-6-hydroxymethyldihydropteridine diphosphokinase / dihydropteroate synthase: PtrM4_071250.
11) Dihydropteroate => Dihydrofolate. ATP + Dihydropteroate + L-Glutamate <=> ADP + Orthophosphate + Dihydrofolate (R02237, EC 6.3.2.12, 6.3.2.17). Catalysed by folylpolyglutamate synthase: PtrM4_044890 (6345191); dihydrofolate synthase: PtrM4_090330 (6342460).
12) Dihydrofolate <=> Tetrahydrofolate. Tetrahydrofolate + NAD+ <=> Dihydrofolate + NADH + H+ (R00936, EC 1.5.1.3). Catalysed by dihydrofolate reductase: PtrM4_125440 (90957329). Alternatively: Tetrahydrofolate + NADP+ <=> Dihydrofolate + NADPH + H+ (R00939, EC 1.5.1.3). Catalysed by dihydrofolate reductase: PtrM4_125440.

Reaction sequence 2 (genes listed for only part of it)
1) GTP => (8S)-3',8-Cyclo-7,8-dihydroguanosine 5'-triphosphate. GTP + S-Adenosyl-L-methionine + Reduced acceptor <=> (8S)-3',8-Cyclo-7,8-dihydroguanosine 5'-triphosphate + 5'-Deoxyadenosine + L-Methionine + Acceptor (R09394, EC 4.1.99.22). Catalysed by GTP 3',8-cyclase: PtrM4_074610 (90955802).
2) (8S)-3',8-Cyclo-7,8-dihydroguanosine 5'-triphosphate => Precursor Z. Reaction R11372. No gene is listed for this step.
3) Precursor Z => Molybdopterin. Precursor Z + 2 Thiocarboxy-[sulfur-carrier protein] <=> Molybdopterin + 2 Sulfur-carrier protein (R09395, EC 2.8.1.12). Catalysed by molybdopterin synthase catalytic subunit: PtrM4_042600 (90954730).
4) Molybdopterin => Adenylated molybdopterin. ATP + Molybdopterin <=> Diphosphate + Adenylated molybdopterin (R09726, EC 2.7.7.75). Catalysed by gephyrin: PtrM4_034510 (90954528).
5) Adenylated molybdopterin => Molybdoenzyme molybdenum cofactor. Adenylated molybdopterin + Molybdate <=> Molybdoenzyme molybdenum cofactor + AMP + H2O (R09735, EC 2.10.1.1). Catalysed by gephyrin: PtrM4_034510.

Further reactions
GTP => 2,5-Diamino-6-(5-phospho-D-ribosylamino)pyrimidin-4(3H)-one. GTP + 4 H2O <=> Formate + 2,5-Diamino-6-(5-phospho-D-ribosylamino)pyrimidin-4(3H)-one + 2 Orthophosphate (R00425, EC 3.5.4.25). Catalysed by GTP cyclohydrolase II: PtrM4_087020 (6348035).
Dihydrofolate <=> Folate. Dihydrofolate + NAD+ <=> Folate + NADH + H+ (R02235, EC 1.5.1.3). Catalysed by dihydrofolate reductase: PtrM4_125440.
Folate => Tetrahydrofolate. Tetrahydrofolate + 2 NAD+ <=> Folate + 2 NADH + 2 H+ (R00937, EC 1.5.1.3). Catalysed by dihydrofolate reductase: PtrM4_125440.
Tetrahydrofolate <=> THF-L-glutamate. ATP + Tetrahydrofolate + L-Glutamate <=> ADP + Orthophosphate + THF-L-glutamate (R00942, EC 6.3.2.17). Catalysed by folylpolyglutamate synthase: PtrM4_044890.
Folate => Tetrahydrofolate. Tetrahydrofolate + 2 NADP+ <=> Folate + 2 NADPH + 2 H+ (R00940, EC 1.5.1.3). Catalysed by dihydrofolate reductase: PtrM4_125440.
Dihydrofolate <=> Folate. Dihydrofolate + NADP+ <=> Folate + NADPH + H+ (R02236, EC 1.5.1.3). Catalysed by dihydrofolate reductase: PtrM4_125440.
6-Pyruvoyltetrahydropterin => 6-Lactoyl-5,6,7,8-tetrahydropterin. 6-Lactoyl-5,6,7,8-tetrahydropterin + NADP+ <=> 6-Pyruvoyltetrahydropterin + NADPH + H+ (R04285, EC 1.1.1.184). Catalysed by carbonyl reductase 1: PtrM4_115410 (6342867), PtrM4_101290 (6344399).
4a-Hydroxytetrahydrobiopterin => Dihydrobiopterin. 4a-Hydroxytetrahydrobiopterin <=> Dihydrobiopterin + H2O (R04734, EC 4.2.1.96). Catalysed by 4a-hydroxytetrahydrobiopterin dehydratase: PtrM4_149200 (6346598).
7,8-Dihydrobiopterin => Tetrahydrobiopterin. Tetrahydrobiopterin + NADP+ <=> 7,8-Dihydrobiopterin + NADPH + H+ (R11765, EC 1.5.1.3). Catalysed by dihydrofolate reductase: PtrM4_125440.
Sepiapterin => 7,8-Dihydrobiopterin. 7,8-Dihydrobiopterin + NADP+ <=> Sepiapterin + NADPH + H+ (R02975, EC 1.1.1.184). Catalysed by carbonyl reductase 1: PtrM4_115410, PtrM4_101290.
Molybdoenzyme molybdenum cofactor => Thio-molybdenum cofactor. Molybdoenzyme molybdenum cofactor + L-Cysteine + Reduced acceptor + H+ <=> Thio-molybdenum cofactor + L-Alanine + H2O + Acceptor (R11583, EC 2.8.1.9). Catalysed by molybdenum cofactor sulfurtransferase: PtrM4_008820 (6340424), PtrM4_032370 (6347062).
Chorismate => 4-Amino-4-deoxychorismate. Chorismate + L-Glutamine <=> 4-Amino-4-deoxychorismate + L-Glutamate (R01716, EC 2.6.1.85). Catalysed by para-aminobenzoate synthetase: PtrM4_095750 (6341969).
4-Amino-4-deoxychorismate => 4-Aminobenzoate. 4-Amino-4-deoxychorismate <=> 4-Aminobenzoate + Pyruvate (R05553, EC 4.1.3.38). Catalysed by 4-amino-4-deoxychorismate lyase: PtrM4_058410 (6340591), PtrM4_058440 (6340596).
THF-polyglutamate <=> THF-polyglutamate. ATP + THF-polyglutamate(n) + L-Glutamate <=> ADP + Orthophosphate + THF-polyglutamate(n+1) (R04241, EC 6.3.2.17). Catalysed by folylpolyglutamate synthase: PtrM4_044890.

Name of this pathway: Folate biosynthesis - Pyrenophora tritici-repentis
KEGG pathway ptrr00790
Class: Metabolism > Metabolism of cofactors and vitamins
